Organism: Chlamydomonas reinhardtii
Source: MapMan bin assignment (PLAZA 5.0)

Genes assigned to this bin (1):
- CHLRE_11g481800v5 (uncharacterized protein)

MapMan bin: Cell cycle organisation > cell cycle control > regulation > MuvB/DREAM regulatory complexes > component TCX5/6
Identifier: 13.1.2.1.3
Parent bin: Cell cycle organisation > cell cycle control > regulation > MuvB/DREAM regulatory complexes
